A KEGG organism pathway
Organism: Dyadobacter endophyticus (Prokaryotes > Bacteria > Bacteroidota > Dyadobacter)
The steps and any description are KEGG's general ones. This genome's genes are matched to them by orthology.
Only part of this genome's gene assignments is listed here.

Genes:
mnmA (ACN9ML_15630): tRNA-uridine 2-sulfurtransferase [K00566; EC 2.8.1.13]
thiS (ACN9ML_14585): sulfur carrier protein [K03154]
moaA (ACN9ML_17855): GTP 3',8-cyclase [K03639; EC 4.1.99.22]
moeB (ACN9ML_14610): sulfur-carrier protein adenylyltransferase/sulfurtransferase [K21147; EC 2.7.7.80, 2.7.7.-, 2.8.1.11, 2.8.1.-]

The pathway described above: Sulfur relay system - Dyadobacter endophyticus
KEGG pathway dend04122
Class: Genetic Information Processing > Folding, sorting and degradation
